Vitamin B6 metabolism in Streptococcus bovis ATCC 700338
Subsystem of AGORA2 Streptococcus bovis ATCC 700338, a genome-scale metabolic model of Streptococcus bovis ATCC 700338, version 2.01. It holds 9 reactions and 8 genes.

reaction | equation | compartment | EC | gene rule | PMID
E4PD: Erythrose 4-phosphate dehydrogenase | D-Erythrose 4-phosphate + Water + Nicotinamide adenine dinucleotide ⇌ 4-Phospho-D-erythronate + 2 proton + Nicotinamide adenine dinucleotide - reduced | cytosol | 1.2.1.72 | 864569.5.1416.peg | -
PERD: Erythronate 4-phosphate (4per) dehydrogenase | 4-Phospho-D-erythronate + Nicotinamide adenine dinucleotide ⇌ proton + Nicotinamide adenine dinucleotide - reduced + 2-Oxo-3-hydroxy-4-phosphobutanoate | cytosol | 1.1.1.290 | 864569.5.1157_4.peg | -
OHPBAT: O-Phospho-4-hydroxy-L-threonine:2-oxoglutarate aminotransferase | L-glutamate + 2-Oxo-3-hydroxy-4-phosphobutanoate ⇌ 2-Oxoglutarate + O-Phospho-4-hydroxy-L-threonine | cytosol | 2.6.1.52 | 864569.5.1159.peg | -
4HTHRS: 4-Hydroxy-L-threonine synthase | Water + O-Phospho-4-hydroxy-L-threonine → 4-Hydroxy-L-threonine + hydrogenphosphate | cytosol | 4.2.3.1 | HMPREF9319_RS00155 | -
PYDAMK: Pyridoxamine Kinase | ATP + Pyridoxamine → ADP + proton + Pyridoxamine 5-phosphate | cytosol | 2.7.1.35 | HMPREF9319_RS04725 | -
PYAM5POr: Pyridoxamine 5-Phosphate Oxidase | Water + O2 + Pyridoxamine 5-phosphate → Hydrogen peroxide + Ammonium + Pyridoxal 5-phosphate | cytosol | 1.4.3.5 | HMPREF9319_RS03610 | -
PYDXK: Pyridoxal Kinase | ATP + Pyridoxal → ADP + proton + Pyridoxal 5-phosphate | cytosol | 2.7.1.35 | 864569.5.1735_12.peg or 864569.5.511_11.peg | -
PYDXNK: Pyridoxine Kinase | ATP + Pyridoxine → ADP + proton + Pyridoxine 5-phosphate | cytosol | 2.7.1.35 | HMPREF9319_RS04725 | -
PDX5PO2: pyridoxine 5-phosphate oxidase (anaerboic | Nicotinamide adenine dinucleotide + Pyridoxine 5-phosphate → proton + Nicotinamide adenine dinucleotide - reduced + Pyridoxal 5-phosphate | cytosol | 1.4.3.5 | - | -